GDP-L-fucose biosynthesis via de novo pathway in Persicirhabdus sediminis

Class: Nucleotide-sugar biosynthesis. Proteins placed by automatic annotation (unreviewed entries).

Sub-pathway: GDP-L-fucose from GDP-alpha-D-mannose
Step 2 of 2: GDP-L-fucose synthase (EC 1.1.1.271). Genes: fcl (JIN82_16585, A0A8J7SQ58)
  GDP-beta-L-fucose + NADP(+) = GDP-4-dehydro-alpha-D-rhamnose + NADPH + H(+) [RHEA:18885]
